L-lysine degradation via saccharopine pathway in Pseudoalteromonas ulvae

Class: Amino-acid degradation. Proteins placed by automatic annotation (unreviewed entries).

Sub-pathway: glutaryl-CoA from L-lysine
Step 6 of 6: dihydrolipoyllysine-residue succinyltransferase (EC 2.3.1.61). Genes: B1199_15170 (A0A244CM84)
  N(6)-[(R)-dihydrolipoyl]-L-lysyl-[protein] + succinyl-CoA = N(6)-[(R)-S(8)-succinyldihydrolipoyl]-L-lysyl-[protein] + CoA [RHEA:15213]
